Gap junction degradation

Organism: Bos taurus
Source: Reactome R-BTA-190873

Inferred computationally, by protein orthology, from the curated human pathway; names of forms and residue numbers follow that pathway's proteins.

References, PMID: 17108328, 7287816, 8522583

Parent pathway: Gap junction trafficking
Contains the pathways:
- Formation of annular gap junctions

Steps in order:

Step 1. Internalization of gap junction plaques
Equation: Planar gap junction plaques associated with Dab2 and Dynamin [plasma membrane] + MYO6 [plasma membrane] => Invaginating gap junction plaques [lysosomal membrane]
Where:
  Planar gap junction plaques associated with Dab2 and Dynamin = complex of planar gap junction plaques associated with Dab2, Dynamin
  planar gap junction plaques associated with Dab2 = complex of DAB2, planar gap junction plaques
  planar gap junction plaques = complex of AP2M1, F-actin, gap junction plaque, Clathrin
  gap junction plaque = complex of 10 Junctional channel
  Junctional channel = complex of 2 Hemi-channels
  Hemi-channels = any of Connexin 43 hemi-channel
  Connexin 43 hemi-channel = complex of 6 GJA1
  Clathrin = complex of Clathrin heavy chain, Clathrin light chains
  Clathrin heavy chain = any of CLTC
  Clathrin light chains = any of CLTA, CLTB
  Dynamin = any of DNM1, A0A3Q1MSP7
  Invaginating gap junction plaques = complex of MYO6, planar gap junction plaques containing Dab2, Dynamin
  planar gap junction plaques containing Dab2 = complex of DAB2, junctional plaque prior to invagination
  junctional plaque prior to invagination = complex of AP2M1, gap junction plaque, F-actin, Clathrin
References, PMID: 17108328
Follows, from another pathway: Dynamin is recruited to the gap junction plaque (in Formation of annular gap junctions)
Next: step 2

Step 2. Lysosomal degradation of gap junction plaques
Equation: Invaginating gap junction plaques => (degraded)
Takes place in: lysosomal membrane
References, PMID: 15094346, 16162097, 12767974, 437313

Genes (sub-pathways included) (9): A0A3Q1MSP7, AP2M1, CLTA, CLTB, CLTC, DAB2, DNM1, GJA1, MYO6